One subsystem of EMBL GEMs Arthrobacter alpinus ERGS4 06, a genome-scale metabolic model of Arthrobacter alpinus ERGS4 06: 4 reactions and 4 genes.
The model file names no subsystems; reactions are grouped by the subsystem or pathway that their identifiers have in BiGG, VMH, KEGG or MetaCyc, so a group may be only a fragment of its pathway.

- Isocitrate → Glyoxylate + Succinate in the cytosol. Isocitrate lyase (EC 4.1.3.1), encoded by WP_062285643.1.
- H2O + Diphosphate → H+ + 2 Phosphate in the cytosol. Inorganic diphosphatase (EC 3.6.1.1), encoded by WP_062286289.1 or WP_062291547.1.
- H2O + Inorganic triphosphate → H+ + Phosphate + Diphosphate in the cytosol. Inorganic triphosphatase (EC 3.6.1.25), encoded by WP_062291547.1.
- CO2 + H2O + Phosphoenolpyruvate → H+ + Oxaloacetate + Phosphate in the cytosol. Phosphoenolpyruvate carboxylase (EC 4.1.1.31), encoded by WP_082633924.1.

Subsystem: Anaplerotic Reactions